N-acetylmuramate degradation in Trichococcus shcherbakoviae subsp. psychrophilus

Class: Amino-sugar metabolism. Proteins placed by automatic annotation (unreviewed entries).

Member: N-acetylmuramic acid 6-phosphate etherase (EC 4.2.1.126). Genes: murQ (FHK04_12260, A0A5C5E572)
  N-acetyl-D-muramate 6-phosphate + H2O = N-acetyl-D-glucosamine 6-phosphate + (R)-lactate [RHEA:26410]
